Multi-process regulation > UPR (Unfolded Protein Response) signalling
Lotus japonicus, MapMan bin assignment (PLAZA 5.0)

Identifier: 27.11
Parent bin: Multi-process regulation
Child terms with annotated genes: Multi-process regulation > UPR (Unfolded Protein Response) signalling > IRE1-bZIP60 pathway (11); Multi-process regulation > UPR (Unfolded Protein Response) signalling > S1P/S2P-bZIP17/28 pathway (4)

Multi-process regulation > UPR (Unfolded Protein Response) signalling > IRE1-bZIP60 pathway (11):
- Lj5g0002209
- Lj2g0022367
- Lj5g0013402
- Lj6g0016780
- Lj6g0017082
- Lj6g0002033
- Lj4g0027136
- Lj6g0021411
- Lj4g0019455
- Lj4g0011847
- Lj1g0023667

Multi-process regulation > UPR (Unfolded Protein Response) signalling > S1P/S2P-bZIP17/28 pathway (4):
Lj1g0009474, Lj2g0016785, Lj3g0017931, Lj4g0002657
